glycerophosphodiester degradation

Organism: Olea europaea var. sylvestris
Source: Oeuropaea_sylvestrisCyc enzyme list, placed on PMN pathways by enzyme name (computationally predicted pathway/genome database)

Steps:
1. an sn-glycerol 3-phosphate + H2O => an alcohol + sn-glycerol 3-phosphate + H+ (EC 3.1.4.46; GLYCPDIESTER-RXN)
   enzyme: glycerophosphoryl diester phosphodiesterase, encoded by Oeu005501.1, Oeu052184.1, Oeu045567.1, Oeu035045.1, Oeu014414.1, Oeu005977.1, Oeu054990.3, Oeu029055.1, Oeu052695.1, Oeu035363.1, Oeu042596.1, Oeu063000.1, Oeu037094.1, Oeu020396.1
2. an electron-transfer quinone + sn-glycerol 3-phosphate [in] => an electron-transfer quinol + glycerone phosphate [in] (EC 1.1.5.3; RXN-15745; location: inner membrane (sensu Gram-negative Bacteria))
   no enzyme is linked to this step in the database

Genes (14): Oeu005501.1, Oeu052184.1, Oeu045567.1, Oeu035045.1, Oeu014414.1, Oeu005977.1, Oeu054990.3, Oeu029055.1, Oeu052695.1, Oeu035363.1, Oeu042596.1, Oeu063000.1, Oeu037094.1, Oeu020396.1

Identifier: PWY-6952
Pathway class: Glycerol Degradation
Linked pathways: glycerone phosphate -> glycolysis I (from glucose 6-phosphate)
Evidence in the reference record: experimental

Summary (from the reference record of this pathway):
Escherichia coli K12 possesses two systems the salvage of glycerophosphoryl diesters, the Glp system and the Ugp system.

In the Glp system, the glpQ gene encodes a periplasmic glycerophosphoryl diester phosphodiesterase (periplasmic GDP) which hydrolyzes deacylated phospholipids to an alcohol and sn-glycerol 3-phosphate. The latter is then transported into the cell by the GlpT transporter. Periplasmic GDP is specific for the glycerophospho- moiety of the substrate, while the alcohol can be any one of several alcohols. This provides the cell with the capability of channeling a wide variety of glycerophosphodiesters into the glpQT-encoded dissimilatory system.

In the Ugp system the diesters are hydrolyzed during transport at the cytoplasmic side of the inner membrane to sn-glycerol 3-phosphate and an alcohol by a cytoplasmic GDP, an enzyme encoded by the ugpQ gene. The Ugp system is induced when the cells are starved for inorganic phospate, which is generates phosphate by the system [PMID 1851953].

In Escherichia coli sn-glycerol 3-phosphate can be further metabolized to glycerone phosphate by either of two membrane-bound enzymes, depending on the growth conditions. The presumed role of this process is the salvage of glycerol and glycerol phosphates generated by the breakdown of phospholipids and triacylglycerol. Under aerobic conditions, a homodimeric aerobic glycerol-3-P dehydrogenase (encoded by the glpD gene) is produced, which can accept either oxygen or nitrate as the electron acceptor [PMID 340460]. Under anaerobic conditions, a different glycerol-3-P dehydrogenase is preferentially expressed. This tri-heteromeric protein complex, which is encoded by the glpACB operon, channels the electrons from sn-glycerol 3-phosphate to either fumarate or nitrate [PMID 3286606].
